EMBL GEMs Loktanella fryxellensis DSM 16213: Transport
Organism: Loktanella fryxellensis DSM 16213
65 reactions and 50 genes.
The model file names no subsystems; reactions are grouped by the subsystem or pathway that their identifiers have in BiGG, VMH, KEGG or MetaCyc, so a group may be only a fragment of its pathway.

reaction | equation | compartment | EC | gene rule | PMID
2PGLYCt6: 2 Phosphoglycolate transport inout via proton symport | H+ [extracellular space] + 2-Phosphoglycolate [extracellular space] <=> 2-Phosphoglycolate [cytosol] + H+ [cytosol] | several | - | - | -
3AMPt6: 3  AMP transport inout via proton symport | 3'-AMP [extracellular space] + H+ [extracellular space] <=> H+ [cytosol] + 3'-AMP [cytosol] | several | - | - | -
3CMPt6: 3  CMP transport in via proton symport | 3'-cmp [extracellular space] + H+ [extracellular space] <=> H+ [cytosol] + 3'-cmp [cytosol] | several | - | - | -
3GMPt6: Guanosine 3  phsophate transport inout via proton symport | 3'-GMP [extracellular space] + H+ [extracellular space] <=> H+ [cytosol] + 3'-GMP [cytosol] | several | - | - | -
3UMPt6: 3  UMP transport in via proton symport | 3'-UMP [extracellular space] + H+ [extracellular space] <=> H+ [cytosol] + 3'-UMP [cytosol] | several | - | - | -
ABZtex: 4 aminobenzoate extracellular to cytosol | 4-Aminobenzoate [extracellular space] <=> 4-Aminobenzoate [cytosol] | several | - | - | -
ALAabc: L-alanine transport via ABC system | ATP [cytosol] + H2O [cytosol] + L-Alanine [extracellular space] => ADP [cytosol] + L-Alanine [cytosol] + H+ [cytosol] + Phosphate [cytosol] | several | - | WP_089898092.1 and WP_089898609.1 and WP_089898615.1 and WP_089902026.1 and WP_089903012.1 | -
ASNt2r: L asparagine reversible transport via proton symport | L-Asparagine [extracellular space] + H+ [extracellular space] <=> L-Asparagine [cytosol] + H+ [cytosol] | several | - | - | -
ASPt2r: L aspartate reversible transport via proton symport | L-Aspartate [extracellular space] + H+ [extracellular space] <=> L-Aspartate [cytosol] + H+ [cytosol] | several | - | WP_089901148.1 | -
CD2t4: Cadminum transport out via antiport | Cadmium [cytosol] + H+ [extracellular space] + Potassium [extracellular space] => H+ [cytosol] + Potassium [cytosol] + Cadmium [extracellular space] | several | - | - | -
CITt12: Citrate transport in via Ni complex | Citrate [extracellular space] + H+ [extracellular space] + Nickel [extracellular space] => Citrate [cytosol] + H+ [cytosol] + Nickel [cytosol] | several | - | - | -
COBALTt5: Cobalt (Co+2) transport via diffusion (extracellular to cytoplasm) | Co2+ [cytosol] <=> Co2+ [extracellular space] | several | - | WP_089897703.1 | -
CRO4t3: Chromate transport out via proton antiport | H+ [extracellular space] + Chromate [cytosol] => H+ [cytosol] + Chromate [extracellular space] | several | - | WP_089900172.1 | -
DACTt3: Diacetyl transport out via proton antiport | H+ [extracellular space] + Diacetyl [cytosol] => H+ [cytosol] + Diacetyl [extracellular space] | several | - | - | -
DALAt2r: D-alanine transport via proton symport | D-Alanine [extracellular space] + H+ [extracellular space] <=> D-Alanine [cytosol] + H+ [cytosol] | several | - | WP_089902884.1 | -
DEXTRINt2: Dextrin transport in via proton symport | H+ [extracellular space] + Dextrin [extracellular space] => H+ [cytosol] + Dextrin [cytosol] | several | - | - | -
DIPEPabc15: Dipeptide transport via ABC system  cgly | ATP [cytosol] + H2O [cytosol] + Cys-Gly [extracellular space] => ADP [cytosol] + Cys-Gly [cytosol] + H+ [cytosol] + Phosphate [cytosol] | several | - | WP_089900046.1 and WP_089900060.1 and WP_089905166.1 and WP_089905184.1 | -
DSERt2: D-serine transport via proton symport | H+ [extracellular space] + D-Serine [extracellular space] <=> H+ [cytosol] + D-Serine [cytosol] | several | - | - | -
ETHAt6: Ethanolamine transport inout via proton symport | Ethanolamine [extracellular space] + H+ [extracellular space] => Ethanolamine [cytosol] + H+ [cytosol] | several | - | WP_089898383.1 | -
FE2abc: Iron (II) transport via ABC system | ATP [cytosol] + H2O [cytosol] + Fe2+ [extracellular space] => ADP [cytosol] + Fe2+ [cytosol] + H+ [cytosol] + Phosphate [cytosol] | several | - | WP_089902805.1 | -
FRUpts: D-fructose transport via PEP:Pyr PTS | Phosphoenolpyruvate [cytosol] + D-Fructose [extracellular space] => D-Fructose 1-phosphate [cytosol] + Pyruvate [cytosol] | several | - | WP_089901771.1 | -
FUMt2r: Fumarate reversible transport via symport | Fumarate [extracellular space] + H+ [extracellular space] <=> Fumarate [cytosol] + H+ [cytosol] | several | - | WP_089901148.1 | -
G1Pt6_2: Glucose 1 phosphate transport via phosphate antiport | 2 Phosphate [cytosol] + D-Glucose 1-phosphate [extracellular space] => D-Glucose 1-phosphate [cytosol] + 2 Phosphate [extracellular space] | several | - | - | -
GALCTNt2r: D-galactonate transport via proton symport, reversible | D-Galactonate [extracellular space] + H+ [extracellular space] <=> D-Galactonate [cytosol] + H+ [cytosol] | several | - | - | -
GALCTRt2: Galactarate transport in via proton symport | H+ [extracellular space] + D Galactarate [extracellular space] => H+ [cytosol] + D Galactarate [cytosol] | several | - | - | -
GLCabc: D-glucose transport via ABC system | ATP [cytosol] + H2O [cytosol] + D-Glucose [extracellular space] => ADP [cytosol] + D-Glucose [cytosol] + H+ [cytosol] + Phosphate [cytosol] | several | 3.6.3.17 | WP_089900321.1 and WP_089901070.1 and WP_089905643.1 | -
GLUCAN2abc: Glucan transport via ATP transporter | ATP [cytosol] + H2O [cytosol] + Beta-1,3/1,4-glucan (Barley, n=6, Glc beta1->3,4 Glc) [extracellular space] => ADP [cytosol] + H+ [cytosol] + Phosphate [cytosol] + Beta-1,3/1,4-glucan (Barley, n=6, Glc beta1->3,4 Glc) [cytosol] | several | - | - | -
GLUCANabc: Glucan transport via ATP transporter | ATP [cytosol] + H2O [cytosol] + Beta-1,3/1,4-glucan (Barley, n=4, Glc beta1->3,4 Glc) [extracellular space] => ADP [cytosol] + H+ [cytosol] + Phosphate [cytosol] + Beta-1,3/1,4-glucan (Barley, n=4, Glc beta1->3,4 Glc) [cytosol] | several | - | - | -
GLUt2r: L glutamate transport via proton symport  reversible | L-Glutamate [extracellular space] + H+ [extracellular space] <=> L-Glutamate [cytosol] + H+ [cytosol] | several | - | WP_089901148.1 | -
GLUt4: Na+/glutamate symport | L-Glutamate [extracellular space] + Sodium [extracellular space] => L-Glutamate [cytosol] + Sodium [cytosol] | several | - | WP_089901148.1 | -
GLYabcpp: Glycine transport via ABC system | ATP [cytosol] + H2O [cytosol] + Glycine [periplasm] => ADP [cytosol] + Glycine [cytosol] + H+ [cytosol] + Phosphate [cytosol] | several | - | (WP_089898748.1 and WP_089898752.1 and WP_089899184.1 and WP_089899189.1) or (WP_089903012.1 and WP_089903015.1 and WP_089903017.1 and WP_089903021.1 and WP_089903025.1) | -
GLYBt2r: Glycine betaine transport via proton symport, reversible | Glycine betaine [extracellular space] + H+ [extracellular space] <=> Glycine betaine [cytosol] + H+ [cytosol] | several | - | WP_089904988.1 | -
GLYC3Pabc: Sn-Glycerol 3-phosphate transport via ABC system | ATP [cytosol] + H2O [cytosol] + Glycerol 3-phosphate [extracellular space] => ADP [cytosol] + Glycerol 3-phosphate [cytosol] + H+ [cytosol] + Phosphate [cytosol] | several | 3.6.3.20 | WP_089900321.1 and WP_089900325.1 and WP_089900328.1 and WP_089900331.1 | -
HEXSabc: Hexanesulfonate transport via ABC system | ATP [cytosol] + H2O [cytosol] + Hexanesulfonate [extracellular space] => ADP [cytosol] + H+ [cytosol] + Phosphate [cytosol] + Hexanesulfonate [cytosol] | several | - | - | -
ILEabc: L-isoleucine transport via ABC system | ATP [cytosol] + H2O [cytosol] + L-Isoleucine [extracellular space] => ADP [cytosol] + H+ [cytosol] + L-Isoleucine [cytosol] + Phosphate [cytosol] | several | - | WP_089898092.1 and WP_089898609.1 and WP_089898615.1 and WP_089902026.1 and WP_089903012.1 | -
INSTt2: Inositol transport in via proton symport | H+ [extracellular space] + Myo-Inositol [extracellular space] <=> H+ [cytosol] + Myo-Inositol [cytosol] | several | - | - | -
LEUabc: L-leucine transport via ABC system | ATP [cytosol] + H2O [cytosol] + L-Leucine [extracellular space] => ADP [cytosol] + H+ [cytosol] + L-Leucine [cytosol] + Phosphate [cytosol] | several | - | WP_089898092.1 and WP_089898609.1 and WP_089898615.1 and WP_089902026.1 and WP_089903012.1 | -
LMN2abc: Laminoribiose transport via ABC-transporter | ATP [cytosol] + H2O [cytosol] + Laminaribiose [extracellular space] => ADP [cytosol] + H+ [cytosol] + Phosphate [cytosol] + Laminaribiose [cytosol] | several | - | - | -
MALt2r: L malate reversible transport via proton symport | H+ [extracellular space] + L-Malate [extracellular space] <=> H+ [cytosol] + L-Malate [cytosol] | several | - | WP_089901148.1 | -
MALTabc: Maltose transport via ABC system | ATP [cytosol] + H2O [cytosol] + Maltose [extracellular space] => ADP [cytosol] + H+ [cytosol] + Maltose [cytosol] + Phosphate [cytosol] | several | 3.6.3.19 | WP_089900321.1 and WP_089901070.1 and WP_089905643.1 | -
MALTHPabc | ATP [cytosol] + H2O [cytosol] + Maltoheptaose [extracellular space] => ADP [cytosol] + H+ [cytosol] + Maltoheptaose [cytosol] + Phosphate [cytosol] | several | - | WP_089900321.1 and WP_089901070.1 and WP_089905643.1 | -
MANTTRabc: Mannotetraose transport via ABC transporter | ATP [cytosol] + H2O [cytosol] + Mannotetraose [extracellular space] => ADP [cytosol] + H+ [cytosol] + Phosphate [cytosol] + Mannotetraose [cytosol] | several | - | - | -
MGt5: Magnesium transport in/out via permease (no H+) | Magnesium [extracellular space] => Magnesium [cytosol] | several | - | WP_089897703.1 or WP_089899006.1 | -
NH4tpp_1: Ammonia ireversible transport (periplasm) | H+ [periplasm] + Ammonium [periplasm] => H+ [cytosol] + Ammonium [cytosol] | several | - | WP_089903405.1 | -
OAO5t3pp: O-antigen unit (O5) translocase | H+ [periplasm] + Undecaprenyl diphosphate galactose-rhamnose-mannose-abequose-acetyl [cytosol] => H+ [cytosol] + Undecaprenyl diphosphate galactose-rhamnose-mannose-abequose-acetyl [periplasm] | several | - | - | -
OAO5t3ex: O-antigen unit (O5) translocase | Undecaprenyl diphosphate galactose-rhamnose-mannose-abequose-acetyl [periplasm] => Undecaprenyl diphosphate galactose-rhamnose-mannose-abequose-acetyl [extracellular space] | several | - | - | -
PDIMAT: Pdima translocase | Phthiocerol dimycocerosate A (Mtb) [cytosol] => Phthiocerol dimycocerosate A (Mtb) [extracellular space] | several | - | - | -
PIabc: Phosphate transport via ABC system | ATP [cytosol] + H2O [cytosol] + Phosphate [extracellular space] => ADP [cytosol] + H+ [cytosol] + 2 Phosphate [cytosol] | several | 3.6.3.27 | WP_089900650.1 | -
RAFFINt2: Raffinose transport in via proton symport | H+ [extracellular space] + Raffinose [extracellular space] => H+ [cytosol] + Raffinose [cytosol] | several | - | - | -
RIBabc: D-ribose transport via ABC system | ATP [cytosol] + H2O [cytosol] + D-Ribose [extracellular space] => ADP [cytosol] + H+ [cytosol] + Phosphate [cytosol] + D-Ribose [cytosol] | several | 3.6.3.17 | (WP_089900321.1 and WP_089901070.1 and WP_089905643.1) or (WP_089898368.1 and WP_089898371.1 and WP_089898372.1 and WP_089898374.1) | -
SERabcpp: L-serine transport via ABC system (periplasm) | ATP [cytosol] + H2O [cytosol] + L-Serine [periplasm] => ADP [cytosol] + H+ [cytosol] + Phosphate [cytosol] + L-Serine [cytosol] | several | - | WP_089903012.1 and WP_089903015.1 and WP_089903017.1 and WP_089903021.1 and WP_089903025.1 | -
SO4t2: Sulfate transport in via proton symport | H+ [extracellular space] + Sulfate [extracellular space] => H+ [cytosol] + Sulfate [cytosol] | several | - | WP_089897756.1 or WP_089902360.1 | -
SPMDabc: Spermidine transport via ABC system | ATP [cytosol] + H2O [cytosol] + Spermidine [extracellular space] => ADP [cytosol] + H+ [cytosol] + Phosphate [cytosol] + Spermidine [cytosol] | several | 3.6.3.31 | - | -
SPMDt2pp: Spermidine transport in via proton symport | H+ [periplasm] + Spermidine [periplasm] => H+ [cytosol] + Spermidine [cytosol] | several | - | - | -
St: Sulfur diffusion | Sulfur [extracellular space] <=> Sulfur [cytosol] | several | - | none (spontaneous) | -
SULabc: Sulfate transport via ABC system | ATP [cytosol] + H2O [cytosol] + Sulfate [extracellular space] => ADP [cytosol] + H+ [cytosol] + Phosphate [cytosol] + Sulfate [cytosol] | several | 3.6.3.25 | WP_089902360.1 | -
THMabc: Thiamine transport via ABC system | ATP [cytosol] + H2O [cytosol] + Thiamin [extracellular space] => ADP [cytosol] + H+ [cytosol] + Phosphate [cytosol] + Thiamin [cytosol] | several | - | WP_089901150.1 and WP_089901238.1 and WP_089901241.1 | -
TREabc: Trehalose  transport via ABC system | ATP [cytosol] + H2O [cytosol] + Trehalose [extracellular space] => ADP [cytosol] + H+ [cytosol] + Phosphate [cytosol] + Trehalose [cytosol] | several | - | WP_089900321.1 and WP_089901070.1 and WP_089905643.1 | -
TSULabc: Thiosulfate transport via ABC system | ATP [cytosol] + H2O [cytosol] + Thiosulfate [extracellular space] => ADP [cytosol] + H+ [cytosol] + Phosphate [cytosol] + Thiosulfate [cytosol] | several | 3.6.3.25 | WP_089902360.1 | -
VALabc: L-valine transport via ABC system | ATP [cytosol] + H2O [cytosol] + L-Valine [extracellular space] => ADP [cytosol] + H+ [cytosol] + Phosphate [cytosol] + L-Valine [cytosol] | several | - | WP_089898092.1 and WP_089898609.1 and WP_089898615.1 and WP_089902026.1 and WP_089903012.1 | -
XYL3abc: Xylotriose ABC transport | ATP [cytosol] + H2O [cytosol] + Xylotriose [extracellular space] => ADP [cytosol] + H+ [cytosol] + Phosphate [cytosol] + Xylotriose [cytosol] | several | - | - | -
XYLabc: D-xylose transport via ABC system | ATP [cytosol] + H2O [cytosol] + D-Xylose [extracellular space] => ADP [cytosol] + H+ [cytosol] + Phosphate [cytosol] + D-Xylose [cytosol] | several | - | (WP_089900137.1 and WP_089900140.1 and WP_089900693.1) or (WP_089900321.1 and WP_089901070.1 and WP_089905643.1) or (WP_089900562.1 and WP_089900691.1 and WP_089902771.1) | -
XYLBabc: Xylobiose ABC transport | ATP [cytosol] + H2O [cytosol] + Xylobiose [extracellular space] => ADP [cytosol] + H+ [cytosol] + Phosphate [cytosol] + Xylobiose [cytosol] | several | - | - | -
Cuabc: Copper transport via ABC system | ATP [cytosol] + H2O [cytosol] + Cu2+ [extracellular space] => ADP [cytosol] + Cu2+ [cytosol] + H+ [cytosol] + Phosphate [cytosol] | several | 3.6.3.4 | - | -
Cut1: Copper export via ATPase | ATP [cytosol] + Cu2+ [cytosol] + H2O [cytosol] => ADP [cytosol] + H+ [cytosol] + Phosphate [cytosol] + Cu2+ [extracellular space] | several | 3.6.3.4 | WP_089905760.1 | -

Genes: WP_089898092.1, WP_089898609.1, WP_089898615.1, WP_089902026.1, WP_089903012.1, WP_089901148.1, WP_089897703.1, WP_089900172.1, WP_089905760.1, WP_089902884.1, WP_089900046.1, WP_089900060.1, WP_089905166.1, WP_089905184.1, WP_089898383.1, WP_089902805.1, WP_089901771.1, WP_089900321.1, WP_089901070.1, WP_089905643.1, WP_089898748.1, WP_089898752.1, WP_089899184.1, WP_089899189.1, WP_089903015.1, WP_089903017.1, WP_089903021.1, WP_089903025.1, WP_089904988.1, WP_089900325.1, WP_089900328.1, WP_089900331.1, WP_089899006.1, WP_089903405.1, WP_089900650.1, WP_089898368.1, WP_089898371.1, WP_089898372.1, WP_089898374.1, WP_089897756.1, WP_089902360.1, WP_089901150.1, WP_089901238.1, WP_089901241.1, WP_089900137.1, WP_089900140.1, WP_089900693.1, WP_089900562.1, WP_089900691.1, WP_089902771.1